MapMan bin: RNA processing > RNA modification > mRNA methylation
Species: Brassica rapa
Database: MapMan bin assignment (PLAZA 5.0)
Identifier: 16.5.8
Parent bin: RNA processing > RNA modification
Child terms with annotated genes: RNA processing > RNA modification > mRNA methylation > adenosine N6-methylation (6); RNA processing > RNA modification > mRNA methylation > N6-methyladenosine methylation reading (19); RNA processing > RNA modification > mRNA methylation > N6-methyladenosine demethylation (5); RNA processing > RNA modification > mRNA methylation > N6-methylated AMP degradation (1)

RNA processing > RNA modification > mRNA methylation > adenosine N6-methylation (6):
- BraA03t12600Z
- BraA07t29885Z
- BraA09t38412Z
- BraA09t38457Z
- BraA09t40179Z
- BraA10t45393Z

RNA processing > RNA modification > mRNA methylation > N6-methyladenosine methylation reading (19):
BraA01t04053Z, BraA02t07274Z, BraA07t30365Z, BraA06t23861Z, BraA02t05861Z, BraA03t10549Z, BraA06t23672Z, BraA05t22414Z, BraA08t34549Z, BraA01t04081Z, BraA07t30897Z, BraA05t22449Z, BraA07t31946Z, BraA09t37691Z, BraA05t23081Z, BraA08t32346Z, BraA03t12974Z, BraA02t07391Z, BraA01t04548Z

RNA processing > RNA modification > mRNA methylation > N6-methyladenosine demethylation (5):
- BraA06t23612Z
- BraA09t35875Z
- BraA01t00251Z
- BraA07t28094Z
- BraA05t19001Z

RNA processing > RNA modification > mRNA methylation > N6-methylated AMP degradation (1):
BraA09t38171Z
